Circadian clock

Organism: Gallus gallus
Source: Reactome R-GGA-9909396; GO: circadian rhythm (GO:0007623)

Inferred computationally, by protein orthology, from the curated human pathway; names of forms and residue numbers follow that pathway's proteins.

Sub-pathways:
- Degradation of CRY and PER proteins

References, PMID: 19286518, 23452856, 33443219, 9616112, 11441147, 10848603, 15917222, 31390550, 39519022, 17463251, 19299583, 22542179, 21127246, 19833968, 26895328, 18537094, 27922612, 31687929, 34415290, 18441015, 37708890, 11779462, 36142478, 31557726, 36415204, 23452855, 11591712, 25303119, 33846572, 23671070, 15500444

Participating genes (sub-pathways included) (29): ADRM1, PER2, PER3, PSMA1, PSMA2, PSMA5, PSMA6, PSMA7, PSMB1, PSMB4, PSMC1, PSMC3, PSMC5, PSMC6, PSMD1, PSMD11, PSMD12, PSMD13, PSMD14, PSMD2, PSMD3, PSMD6, PSMD7, PSMD8, RCJMB04_2j13, RCJMB04_6b22, RPS27A, UBA52, cpsmb7